Pyrimidine synthesis in Anaerovorax odorimutans DSM 5092
Subsystem of AGORA2 Anaerovorax odorimutans DSM 5092, a genome-scale metabolic model of Anaerovorax odorimutans DSM 5092, version 2.01. It holds 11 reactions and 17 genes.

- 2 ATP + L-glutamine + Water + Bicarbonate → 2 ADP + Carbamoyl phosphate + L-glutamate + 2 proton + hydrogenphosphate in the cytosol. Carbamoyl-Phosphate Synthase (Glutamine-Hydrolysing) (EC 6.3.5.5), encoded by K292_RS0108915 and K292_RS0108920.
- L-aspartate + Carbamoyl phosphate → N-Carbamoyl-L-aspartate + proton + hydrogenphosphate in the cytosol. aspartate carbamoyltransferase (EC 2.1.3.2), encoded by K292_RS0104515 or K292_RS0104510.
- (S)-dihydroorotate + Water ⇌ N-Carbamoyl-L-aspartate + proton in the cytosol. Dihydroorotase (EC 3.5.2.3), encoded by K292_RS0104505.
- (S)-dihydroorotate + Ubiquinone-8 → Orotate + Ubiquinol-8 in the cytosol. dihydoorotic acid dehydrogenase (quinone8) (EC 1.3.5.2), encoded by (K292_RS0109015 or K292_RS0104490) and K292_RS0104495.
- Orotate + 5-Phospho-alpha-D-ribose 1-diphosphate → Orotidine 5-phosphate + Diphosphate in the cytosol. Orotidine-5-phosphate pyrophosphate phosphoribosyltransferase (EC 2.4.2.10), encoded by K292_RS0104485.
- proton + Orotidine 5-phosphate → Carbon dioxide + UMP in the cytosol. Orotidine-5-Phosphate Decarboxylase (EC 4.1.1.23), encoded by K292_RS0104500.
- (S)-dihydroorotate + Menaquinone 8 → Menaquinol 8 + Orotate in the cytosol. dihydroorotic acid (menaquinone-8) (EC 1.3.5.2), encoded by (K292_RS0109015 or K292_RS0104490) and K292_RS0104495.
- ATP + Uridine → ADP + proton + UMP in the cytosol. Uridine Kinase (ATP:Uridine) (EC 2.7.1.213, 2.7.1.48), encoded by K292_RS0108775.
- GTP + Uridine → GDP + proton + UMP in the cytosol. uridine kinase (GTP:Uridine) (EC 2.7.1.48), encoded by K292_RS0108775.
- ITP(3-) + Uridine → proton + IDP(3-) + UMP in the cytosol. uridine kinase (ITP:Uridine) (EC 2.7.1.48), encoded by K292_RS0108775.
- alpha-D-Ribose 5-phosphate + uracil ⇌ Water + Pseudouridine 5-phosphate in the cytosol. yUMP synthetase (EC 4.2.1.70), encoded by (K292_RS0114525 and K292_RS17585) or (K292_RS0109205 and unknown genes and (K292_RS0101090 or K292_RS0111605) and K292_RS0114835 and unknown gene).

Genes: K292_RS0104515, K292_RS0104510, K292_RS0108915, K292_RS0108920, K292_RS0109015, K292_RS0104490, K292_RS0104495, K292_RS0104505, K292_RS0104500, K292_RS0104485, K292_RS0108775, K292_RS0114525, K292_RS17585, K292_RS0109205, K292_RS0101090, K292_RS0111605, K292_RS0114835